Organism: Cyclobacterium xiamenense. Proteins placed by automatic annotation (unreviewed entries).

Sub-pathway: S-adenosyl-L-methionine from L-methionine
Step 1 of 1: methionine adenosyltransferase (EC 2.5.1.6). Genes: metK (SAMN05192553_102299, A0A1H6VUE2)
  L-methionine + ATP + H2O = S-adenosyl-L-methionine + phosphate + diphosphate [RHEA:21080]

Pathway: S-adenosyl-L-methionine biosynthesis (amino-acid biosynthesis) in Cyclobacterium xiamenense.
